Organism: Microbacterium telephonicum. Proteins placed by automatic annotation (unreviewed entries).

Other members. Genes: C7474_2362 (A0A498BWA6)

Pathway: dTDP-L-rhamnose biosynthesis (carbohydrate biosynthesis) in Microbacterium telephonicum.
